Pathway: Lipoic acid metabolism - Staphylococcus roterodami
KEGG pathway srot00785
Organism: Staphylococcus roterodami (Prokaryotes > Bacteria > Bacilli > Staphylococcus)
Derived from the reference map by orthology, which does not show that the pathway is active here.
Class: Metabolism > Metabolism of cofactors and vitamins

[Pyruvate oxidation, pyruvate => acetyl-CoA (module M00307, complete in this genome)]
Step 1: Pyruvate + Thiamin diphosphate => 2-(alpha-Hydroxyethyl)thiamine diphosphate. Pyruvate + Thiamin diphosphate <=> 2-(alpha-Hydroxyethyl)thiamine diphosphate + CO2 (R00014, EC 1.2.4.1). Catalysed by pyruvate dehydrogenase E1 component subunit alpha: pdhA (ML435_04975); pyruvate dehydrogenase E1 component subunit beta: ML435_04980.
Step 2: 2-(alpha-Hydroxyethyl)thiamine diphosphate + Enzyme N6-(lipoyl)lysine <=> [Dihydrolipoyllysine-residue acetyltransferase] S-acetyldihydrolipoyllysine + Thiamin diphosphate (R03270, EC 1.2.4.1). Catalysed by pyruvate dehydrogenase E1 component subunit alpha: pdhA; pyruvate dehydrogenase E1 component subunit beta: ML435_04980.
Step 3: [Dihydrolipoyllysine-residue acetyltransferase] S-acetyldihydrolipoyllysine => Acetyl-CoA + Enzyme N6-(dihydrolipoyl)lysine. Acetyl-CoA + Enzyme N6-(dihydrolipoyl)lysine <=> CoA + [Dihydrolipoyllysine-residue acetyltransferase] S-acetyldihydrolipoyllysine (R02569, EC 2.3.1.12). Catalysed by pyruvate dehydrogenase E2 component (dihydrolipoyllysine-residue acetyltransferase): ML435_04985.
* Alternative to steps 1-3: Pyruvate => Acetyl-CoA. Pyruvate + CoA + NAD+ <=> Acetyl-CoA + CO2 + NADH + H+ (R00209, EC 1.2.1.104). Catalysed by pyruvate dehydrogenase E1 component subunit alpha: pdhA; pyruvate dehydrogenase E1 component subunit beta: ML435_04980; dihydrolipoyl dehydrogenase: lpdA (ML435_04990), lpdA (ML435_07100); pyruvate dehydrogenase E2 component (dihydrolipoyllysine-residue acetyltransferase): ML435_04985.
Step 4: Enzyme N6-(dihydrolipoyl)lysine <=> Enzyme N6-(lipoyl)lysine. Enzyme N6-(dihydrolipoyl)lysine + NAD+ <=> Enzyme N6-(lipoyl)lysine + NADH + H+ (R07618, EC 1.8.1.4). Catalysed by dihydrolipoyl dehydrogenase: lpdA.

[Glycine cleavage system (module M00621, complete in this genome)]
Step 1: Glycine + Lipoylprotein <=> [Protein]-S8-aminomethyldihydrolipoyllysine + CO2 (R03425, EC 1.4.4.2). Catalysed by glycine cleavage system P protein (glycine dehydrogenase) subunit 1: gcvPA (ML435_07185); glycine cleavage system P protein (glycine dehydrogenase) subunit 2: gcvPB (ML435_07180).
Step 2: [Protein]-S8-aminomethyldihydrolipoyllysine + Tetrahydrofolate <=> Dihydrolipoylprotein + 5,10-Methylenetetrahydrofolate + Ammonia (R04125, EC 2.1.2.10). Catalysed by glycine cleavage system T protein (aminomethyltransferase): gcvT (ML435_07190).
Step 3: Dihydrolipoylprotein <=> Lipoylprotein. Dihydrolipoylprotein + NAD+ <=> Lipoylprotein + NADH + H+ (R03815, EC 1.8.1.4). Catalysed by dihydrolipoyl dehydrogenase: lpdA.
Step 4: From the substrate of step 2: Glycine + Tetrahydrofolate => Ammonia + 5,10-Methylenetetrahydrofolate. Glycine + Tetrahydrofolate + NAD+ <=> 5,10-Methylenetetrahydrofolate + Ammonia + CO2 + NADH + H+ (R01221, EC 1.4.1.27). Catalysed by glycine cleavage system P protein (glycine dehydrogenase) subunit 1: gcvPA; glycine cleavage system P protein (glycine dehydrogenase) subunit 2: gcvPB; dihydrolipoyl dehydrogenase: lpdA; glycine cleavage system T protein (aminomethyltransferase): gcvT; glycine cleavage system H protein: gcvH (ML435_03955).

[Lipoic acid biosynthesis, animals and bacteria, octanoyl-ACP => dihydrolipoyl-H => dihydrolipoyl-E2 (module M00883, complete in this genome)]
Step 1: Octanoyl-[acp] => [Glycine cleavage system H]-N6-octanoyl-L-lysine. Octanoyl-[acp] + Glycine cleavage system H <=> [Glycine cleavage system H]-N6-octanoyl-L-lysine + Acyl-carrier protein (R12428, EC 2.3.1.181). Catalysed by lipoyl(octanoyl) transferase: ML435_07170.
Step 2: [Glycine cleavage system H]-N6-octanoyl-L-lysine => Dihydrolipoylprotein. [Glycine cleavage system H]-N6-octanoyl-L-lysine + [Fe-S] cluster scaffold protein carrying a [4Fe-4S]2+ cluster + 2 S-Adenosyl-L-methionine + 2 Reduced [2Fe-2S] ferredoxin + 8 H+ <=> Dihydrolipoylprotein + [Fe-S] cluster scaffold protein + 2 Hydrogen sulfide + 4 Fe2+ + 2 L-Methionine + 2 5'-Deoxyadenosine + 2 Oxidized [2Fe-2S] ferredoxin (R12424, EC 2.8.1.8). Catalysed by lipoyl synthase: lipA (ML435_04055).
Step 3: Dihydrolipoylprotein => Enzyme N6-(dihydrolipoyl)lysine. Dihydrolipoylprotein + Lipoyl-carrier protein E2 <=> Glycine cleavage system H + Enzyme N6-(dihydrolipoyl)lysine (R12432, EC 2.3.1.204). Catalysed by lipoyl-[GcvH]:protein N-lipoyltransferase: ML435_02725.

[Further reactions]
* [Lipoyl-carrier protein E2]-N6-octanoyl-L-lysine => Enzyme N6-(dihydrolipoyl)lysine. [Lipoyl-carrier protein E2]-N6-octanoyl-L-lysine + [Fe-S] cluster scaffold protein carrying a [4Fe-4S]2+ cluster + 2 S-Adenosyl-L-methionine + 2 Reduced [2Fe-2S] ferredoxin + 8 H+ <=> Enzyme N6-(dihydrolipoyl)lysine + [Fe-S] cluster scaffold protein + 2 Hydrogen sulfide + 4 Fe2+ + 2 L-Methionine + 2 5'-Deoxyadenosine + 2 Oxidized [2Fe-2S] ferredoxin (R12423, EC 2.8.1.8). Catalysed by lipoyl synthase: lipA.
* Links Enzyme N6-(dihydrolipoyl)lysine + 2-Methylpropanoyl-CoA and [Dihydrolipoyllysine-residue (2-methylpropanoyl)transferase] S-(2-methylpropanoyl)dihydrolipoyllysine. 2-Methylpropanoyl-CoA + Enzyme N6-(dihydrolipoyl)lysine <=> CoA + [Dihydrolipoyllysine-residue (2-methylpropanoyl)transferase] S-(2-methylpropanoyl)dihydrolipoyllysine (R02662, EC 2.3.1.168). Catalysed by 2-oxoisovalerate dehydrogenase E2 component (dihydrolipoyl transacylase): ML435_07085.
* Links Enzyme N6-(dihydrolipoyl)lysine + (S)-2-Methylbutanoyl-CoA and [Dihydrolipoyllysine-residue (2-methylpropanoyl)transferase] S-(2-methylbutanoyl)dihydrolipoyllysine. (S)-2-Methylbutanoyl-CoA + Enzyme N6-(dihydrolipoyl)lysine <=> CoA + [Dihydrolipoyllysine-residue (2-methylpropanoyl)transferase] S-(2-methylbutanoyl)dihydrolipoyllysine (R03174, EC 2.3.1.168). Catalysed by 2-oxoisovalerate dehydrogenase E2 component (dihydrolipoyl transacylase): ML435_07085.
* Links Enzyme N6-(dihydrolipoyl)lysine + 3-Methylbutanoyl-CoA and [Dihydrolipoyllysine-residue (2-methylpropanoyl)transferase] S-(3-methylbutanoyl)dihydrolipoyllysine. 3-Methylbutanoyl-CoA + Enzyme N6-(dihydrolipoyl)lysine <=> CoA + [Dihydrolipoyllysine-residue (2-methylpropanoyl)transferase] S-(3-methylbutanoyl)dihydrolipoyllysine (R04097, EC 2.3.1.168). Catalysed by 2-oxoisovalerate dehydrogenase E2 component (dihydrolipoyl transacylase): ML435_07085.
* 2-Oxoglutarate + Thiamin diphosphate => 3-Carboxy-1-hydroxypropyl-ThPP. 2-Oxoglutarate + Thiamin diphosphate <=> 3-Carboxy-1-hydroxypropyl-ThPP + CO2 (R00621, EC 1.2.4.2). Catalysed by 2-oxoglutarate dehydrogenase E1 component: ML435_06570.
* 3-Carboxy-1-hydroxypropyl-ThPP + Enzyme N6-(lipoyl)lysine <=> [Dihydrolipoyllysine-residue succinyltransferase] S-succinyldihydrolipoyllysine + Thiamin diphosphate (R03316, EC 1.2.4.2). Catalysed by 2-oxoglutarate dehydrogenase E1 component: ML435_06570.
* Links Thiamin diphosphate + 3-Methyl-2-oxobutanoic acid and 2-Methyl-1-hydroxypropyl-ThPP. 3-Methyl-2-oxobutanoic acid + Thiamin diphosphate <=> 2-Methyl-1-hydroxypropyl-ThPP + CO2 (R07599, EC 1.2.4.4). Catalysed by 2-oxoisovalerate dehydrogenase E1 component subunit alpha: ML435_07095; 2-oxoisovalerate dehydrogenase E1 component subunit beta: ML435_07090.
* Links 2-Methyl-1-hydroxypropyl-ThPP + Enzyme N6-(lipoyl)lysine and Thiamin diphosphate + [Dihydrolipoyllysine-residue (2-methylpropanoyl)transferase] S-(2-methylpropanoyl)dihydrolipoyllysine. 2-Methyl-1-hydroxypropyl-ThPP + Enzyme N6-(lipoyl)lysine <=> [Dihydrolipoyllysine-residue (2-methylpropanoyl)transferase] S-(2-methylpropanoyl)dihydrolipoyllysine + Thiamin diphosphate (R07600, EC 1.2.4.4). Catalysed by 2-oxoisovalerate dehydrogenase E1 component subunit alpha: ML435_07095; 2-oxoisovalerate dehydrogenase E1 component subunit beta: ML435_07090.
* Links Thiamin diphosphate + 4-Methyl-2-oxopentanoate and 3-Methyl-1-hydroxybutyl-ThPP. 4-Methyl-2-oxopentanoate + Thiamin diphosphate <=> 3-Methyl-1-hydroxybutyl-ThPP + CO2 (R07601, EC 1.2.4.4). Catalysed by 2-oxoisovalerate dehydrogenase E1 component subunit alpha: ML435_07095; 2-oxoisovalerate dehydrogenase E1 component subunit beta: ML435_07090.
* Links 3-Methyl-1-hydroxybutyl-ThPP + Enzyme N6-(lipoyl)lysine and Thiamin diphosphate + [Dihydrolipoyllysine-residue (2-methylpropanoyl)transferase] S-(3-methylbutanoyl)dihydrolipoyllysine. 3-Methyl-1-hydroxybutyl-ThPP + Enzyme N6-(lipoyl)lysine <=> [Dihydrolipoyllysine-residue (2-methylpropanoyl)transferase] S-(3-methylbutanoyl)dihydrolipoyllysine + Thiamin diphosphate (R07602, EC 1.2.4.4). Catalysed by 2-oxoisovalerate dehydrogenase E1 component subunit alpha: ML435_07095; 2-oxoisovalerate dehydrogenase E1 component subunit beta: ML435_07090.
* Links Thiamin diphosphate + (S)-3-Methyl-2-oxopentanoic acid and 2-Methyl-1-hydroxybutyl-ThPP. (S)-3-Methyl-2-oxopentanoic acid + Thiamin diphosphate <=> 2-Methyl-1-hydroxybutyl-ThPP + CO2 (R07603, EC 1.2.4.4). Catalysed by 2-oxoisovalerate dehydrogenase E1 component subunit alpha: ML435_07095; 2-oxoisovalerate dehydrogenase E1 component subunit beta: ML435_07090.
* Links 2-Methyl-1-hydroxybutyl-ThPP + Enzyme N6-(lipoyl)lysine and Thiamin diphosphate + [Dihydrolipoyllysine-residue (2-methylpropanoyl)transferase] S-(2-methylbutanoyl)dihydrolipoyllysine. 2-Methyl-1-hydroxybutyl-ThPP + Enzyme N6-(lipoyl)lysine <=> [Dihydrolipoyllysine-residue (2-methylpropanoyl)transferase] S-(2-methylbutanoyl)dihydrolipoyllysine + Thiamin diphosphate (R07604, EC 1.2.4.4). Catalysed by 2-oxoisovalerate dehydrogenase E1 component subunit alpha: ML435_07095; 2-oxoisovalerate dehydrogenase E1 component subunit beta: ML435_07090.
* [Dihydrolipoyllysine-residue succinyltransferase] S-glutaryldihydrolipoyllysine => Enzyme N6-(dihydrolipoyl)lysine + Glutaryl-CoA. Glutaryl-CoA + Enzyme N6-(dihydrolipoyl)lysine <=> CoA + [Dihydrolipoyllysine-residue succinyltransferase] S-glutaryldihydrolipoyllysine (R02571, EC 2.3.1.61). Catalysed by 2-oxoglutarate dehydrogenase E2 component (dihydrolipoamide succinyltransferase): sucB (ML435_06565).
* [Dihydrolipoyllysine-residue succinyltransferase] S-succinyldihydrolipoyllysine => Succinyl-CoA + Enzyme N6-(dihydrolipoyl)lysine. Succinyl-CoA + Enzyme N6-(dihydrolipoyl)lysine <=> CoA + [Dihydrolipoyllysine-residue succinyltransferase] S-succinyldihydrolipoyllysine (R02570, EC 2.3.1.61). Catalysed by 2-oxoglutarate dehydrogenase E2 component (dihydrolipoamide succinyltransferase): sucB.
* (R)-Lipoate => Lipoyl-AMP. ATP + (R)-Lipoate <=> Diphosphate + Lipoyl-AMP (R07770, EC 6.3.1.20). Catalysed by lipoate---protein ligase: ML435_01415, ML435_04650.
* Octanoic acid => [Lipoyl-carrier protein E2]-N6-octanoyl-L-lysine. ATP + Octanoic acid + Lipoyl-carrier protein E2 <=> [Lipoyl-carrier protein E2]-N6-octanoyl-L-lysine + AMP + Diphosphate (R12429, EC 6.3.1.20). Catalysed by lipoate---protein ligase: ML435_01415, ML435_04650.
* (R)-Lipoate => Lipoylprotein. ATP + (R)-Lipoate + Glycine cleavage system H <=> Lipoylprotein + AMP + Diphosphate (R12433, EC 6.3.1.20). Catalysed by lipoate---protein ligase: ML435_01415, ML435_04650.
* Dihydrolipoate => Dihydrolipoyl-AMP. ATP + Dihydrolipoate <=> Dihydrolipoyl-AMP + Diphosphate (R12434). Catalysed by lipoate---protein ligase: ML435_01415, ML435_04650.
* (R)-Lipoate => Enzyme N6-(lipoyl)lysine. ATP + (R)-Lipoate + Lipoyl-carrier protein E2 <=> Enzyme N6-(lipoyl)lysine + AMP + Diphosphate (R12449, EC 6.3.1.20). Catalysed by lipoate---protein ligase: ML435_01415, ML435_04650.

[Modules complete in this genome]
* Glycine cleavage system (M00621)
* Pyruvate oxidation, pyruvate => acetyl-CoA (M00307)
* Lipoic acid biosynthesis, animals and bacteria, octanoyl-ACP => dihydrolipoyl-H => dihydrolipoyl-E2 (M00883)
